# Pentose and glucuronate interconversions - Niveibacterium microcysteis
KEGG pathway niv00040
Organism: Niveibacterium microcysteis (Prokaryotes > Bacteria > Betaproteobacteria > Niveibacterium)
Genes are placed on KEGG's reference pathway by orthology. The organism may not use every step.
Class: Metabolism > Carbohydrate metabolism

[Reactions]
  UDP-glucose <=> UDP-glucuronate. UDP-glucose + H2O + 2 NAD+ <=> UDP-glucuronate + 2 NADH + 2 H+ (R00286, EC 1.1.1.22). Catalysed by UDPglucose 6-dehydrogenase: JY500_08160, JY500_10650.
  D-Xylulose <=> D-Xylulose 5-phosphate. ATP + D-Xylulose <=> ADP + D-Xylulose 5-phosphate (R01639, EC 2.7.1.17). Catalysed by xylulokinase: xylB (JY500_09670).
  D-Glucose 1-phosphate => UDP-glucose. UTP + D-Glucose 1-phosphate <=> Diphosphate + UDP-glucose (R00289, EC 2.7.7.9). Catalysed by UTP--glucose-1-phosphate uridylyltransferase: galU (JY500_11455).
  D-Xylose => D-Xylonolactone. D-Xylose + NAD+ <=> D-Xylonolactone + NADH + H+ (R01429, EC 1.1.1.175). Catalysed by D-xylose 1-dehydrogenase: JY500_07785.
  D-Xylose <=> D-Xylulose (R01432, EC 5.3.1.5). Catalysed by xylose isomerase: xylA (JY500_09675).
  Pectate => 4-(4-Deoxy-alpha-D-gluc-4-enuronosyl)-D-galacturonate. Pectate <=> 4-(4-Deoxy-alpha-D-gluc-4-enuronosyl)-D-galacturonate + Pectate (R02361, EC 4.2.2.2). Catalysed by pectate lyase: JY500_20520.
  D-Ribulose 5-phosphate <=> D-Xylulose 5-phosphate (R01529, EC 5.1.3.1). Catalysed by ribulose-phosphate 3-epimerase: rpe (JY500_16645).
  D-Ribulose <=> D-Ribulose 5-phosphate. ATP + D-Ribulose <=> ADP + D-Ribulose 5-phosphate (R01526, EC 2.7.1.16). Catalysed by L-ribulokinase: JY500_08000.
  D-Ribulose 1-phosphate <=> Glycerone phosphate + Glycolaldehyde (R12696, EC 4.1.2.17). Catalysed by L-fuculose-phosphate aldolase: JY500_16290.
  L-Arabinose <=> L-Ribulose (R01761, EC 5.3.1.4). Catalysed by L-arabinose isomerase: araA (JY500_07990).
  L-Ribulose <=> L-Ribulose 5-phosphate. ATP + L-Ribulose <=> ADP + L-Ribulose 5-phosphate (R02439, EC 2.7.1.16). Catalysed by L-ribulokinase: JY500_08000.
  L-Ribulose 5-phosphate <=> D-Xylulose 5-phosphate (R05850, EC 5.1.3.4). Catalysed by L-ribulose-5-phosphate 4-epimerase: JY500_07995.
